Propanoate metabolism in Bacillus licheniformis ERR2230161
Subsystem of AGORA2 Bacillus licheniformis ERR2230161, a genome-scale metabolic model of Bacillus licheniformis ERR2230161, version 2.01. It holds 9 reactions and 17 genes.

reaction | equation | compartment | EC | gene rule | PMID
Acetoacetyl Coenzyme A:Acetate Coa-Transferase | Acetoacetate + ATP + CoA => Acetoacetyl-CoA + AMP + Diphosphate | cytosol | 6.2.1.16 | (ERR2230161.contigs.RAST.CDS.942 or ERR2230161.contigs.RAST.CDS.1868) and (ERR2230161.contigs.RAST.CDS.2713 or ERR2230161.contigs.RAST.CDS.14 or ERR2230161.contigs.RAST.CDS.3989 or ERR2230161.contigs.RAST.CDS.620 or ERR2230161.contigs.RAST.CDS.1656 or ERR2230161.contigs.RAST.CDS.18 or ERR2230161.contigs.RAST.CDS.397 or ERR2230161.contigs.RAST.CDS.1868 or ERR2230161.contigs.RAST.CDS.2760) | -
2-Oxobutanoate formate lyase | 2-Oxobutanoate + CoA => Formate + Propanoyl-CoA | cytosol | 2.3.1.54 | ERR2230161.contigs.RAST.CDS.952 | -
2-Methylcitrate Synthase | H2O + Oxaloacetate + Propanoyl-CoA => 2-methylcitrate(3-) + CoA + H+ | cytosol | 2.3.3.5 | ERR2230161.contigs.RAST.CDS.4620 | -
2-methylcitrate dehydratase | 2-methylcitrate(3-) => (Z)-but-2-ene-1,2,3-tricarboxylate + H2O | cytosol | 4.2.1.79 | ERR2230161.contigs.RAST.CDS.4621 | -
2-methylisocitrate dehydratase | (Z)-but-2-ene-1,2,3-tricarboxylate + H2O => (2S,3R)-3-hydroxybutane-1,2,3-tricarboxylate | cytosol | 4.2.1.99 | - | -
methylisocitrate lyase | (2S,3R)-3-hydroxybutane-1,2,3-tricarboxylate <=> Pyruvate + Succinate | cytosol | 4.1.3.30 | ERR2230161.contigs.RAST.CDS.4622 | -
Phosphate acetyltransferase | phosphate + Propanoyl-CoA => CoA + Propanoyl phosphate | cytosol | 2.3.1.8 | ERR2230161.contigs.RAST.CDS.4515 | -
Propionate kinase | ADP + Propanoyl phosphate <=> ATP + Propionate | cytosol | 2.7.2.1 | ERR2230161.contigs.RAST.CDS.2462 | -
Acetate Coenzyme A Ligase (ADP-Forming) | ATP + CoA + Propionate => ADP + phosphate + Propanoyl-CoA | cytosol | 6.2.1.13 | ERR2230161.contigs.RAST.CDS.2491 and unknown gene | -